Clusters of the STRING functional association network
Organism: Streptomyces uncialis

Domain of unknown function DUF397, and Domain of unknown function DUF5753: OKH92079.1, OKH91892.1, OKH91893.1, OKH91894.1, OKH91895.1, OKH91896.1, OKH91897.1
Mixed, incl. Valine catabolic process, and Regulation of cell division: OKH95640.1, OKH95641.1, OKH95642.1, OKH92533.1, OKH92534.1, OKH92535.1
Mixed, incl. LVIVD repeat, and Helix-turn-helix domain: OKH95666.1, OKH93978.1, OKH90908.1, OKH90909.1, OKH90910.1, OKH90547.1, OKH90740.1
Immunity protein 49: OKH96475.1, OKH96840.1, OKH96476.1, OKH96477.1, OKH96478.1
Mixed, incl. Domain of unknown function DUF5753, and Domain of unknown function DUF397: OKH91030.1, OKH91364.1, OKH91031.1, OKH91032.1, OKH91033.1
Mixed, incl. cob(I)yrinic acid a,c-diamide adenosyltransferase activity, and Aminopeptidase N-like , N-terminal domain: OKH96681.1, OKH95805.1, OKH95806.1, OKH95807.1, OKH95808.1
Mixed, incl. Lon protease, N-terminal domain, and tRNA wobble uridine modification: OKH92986.1, OKH92989.1, OKH93208.1, OKH92993.1, OKH93209.1, OKH92994.1
Domain of unknown function DUF397: OKH90985.1, OKH90986.1, OKH90987.1, OKH90988.1, OKH90989.1, OKH90990.1
Mixed, incl. Pterin 4 alpha carbinolamine dehydratase, and Methyltransferase domain: OKH92003.1, OKH92004.1, OKH92099.1, OKH92005.1, OKH92006.1
Mostly uncharacterized, incl. AAA domain, and Haloacid dehalogenase-like hydrolase: OKH95713.1, OKH96668.1, OKH96669.1, OKH95714.1, OKH95715.1, OKH96780.1, OKH96244.1, OKH96245.1, OKH96246.1, OKH96781.1, OKH96247.1, OKH96249.1, OKH93780.1
Mixed, incl. AAA domain, and Haloacid dehalogenase-like hydrolase: OKH95713.1, OKH96668.1, OKH96669.1, OKH95714.1, OKH95715.1, OKH96249.1, OKH93780.1
Domain of unknown function DUF5753, and Domain of unknown function DUF397: OKH96780.1, OKH96244.1, OKH96245.1, OKH96246.1, OKH96781.1, OKH96247.1
Mixed, incl. Thioesterase-like superfamily, and Proton-coupled zinc antiporter SLC30A9: OKH94063.1, OKH92160.1, OKH92373.1, OKH91135.1, OKH91149.1, OKH91150.1
Mixed, incl. Leucine-rich repeat domain superfamily, and Pyridoxamine 5-phosphate oxidase: OKH94620.1, OKH94621.1, OKH95214.1, OKH95215.1, OKH94622.1, OKH94623.1
Mostly uncharacterized, incl. Restriction endonuclease, and Protein alkylation: OKH95710.1, OKH95711.1, OKH95755.1, OKH95756.1, OKH95757.1, OKH95758.1, OKH95787.1, OKH95795.1, OKH96855.1, OKH95160.1, OKH94409.1, OKH94412.1, OKH95180.1, OKH94507.1, OKH94555.1, OKH95293.1, OKH94257.1, OKH93950.1, OKH93429.1, OKH93577.1, OKH93578.1, OKH93798.1, OKH92972.1, OKH92973.1, OKH92975.1, OKH93232.1, OKH92148.1, OKH92322.1, OKH91778.1, OKH91787.1, OKH91788.1, OKH91789.1, OKH91790.1, OKH90876.1, OKH90877.1, OKH91325.1, OKH90891.1, OKH90892.1, OKH90893.1, OKH91326.1, OKH91327.1, OKH91328.1, OKH90894.1, OKH91348.1, OKH91126.1, OKH91127.1, OKH91128.1, OKH91129.1, OKH90421.1, OKH90422.1, OKH90423.1
Mostly uncharacterized, incl. Restriction endonuclease, and Intracellular protein-containing complex: OKH95710.1, OKH95711.1, OKH95755.1, OKH95756.1, OKH95757.1, OKH95758.1, OKH95787.1, OKH95795.1, OKH96855.1, OKH95160.1, OKH94409.1, OKH94412.1, OKH95180.1, OKH94507.1, OKH94555.1, OKH95293.1, OKH94257.1, OKH93950.1, OKH93429.1, OKH93798.1, OKH93232.1, OKH92148.1, OKH92322.1, OKH91778.1, OKH90876.1, OKH90877.1, OKH91325.1, OKH90891.1, OKH90892.1, OKH90893.1, OKH91326.1, OKH91327.1, OKH91328.1, OKH90894.1, OKH91348.1, OKH90421.1, OKH90422.1, OKH90423.1
Mostly uncharacterized, incl. Restriction endonuclease, and DUF218 domain: OKH95710.1, OKH95711.1, OKH95755.1, OKH95756.1, OKH95757.1, OKH95758.1, OKH95787.1, OKH95795.1, OKH96855.1, OKH95160.1, OKH94409.1, OKH94412.1, OKH95180.1, OKH94507.1, OKH94555.1, OKH95293.1, OKH94257.1, OKH93950.1, OKH93429.1, OKH93798.1, OKH93232.1, OKH92148.1, OKH92322.1, OKH91778.1, OKH90876.1, OKH90877.1, OKH91325.1, OKH91348.1, OKH90421.1, OKH90422.1, OKH90423.1
Mostly uncharacterized, incl. Restriction endonuclease, and DUF218 domain: OKH95710.1, OKH95711.1, OKH95787.1, OKH95795.1, OKH96855.1, OKH95160.1, OKH94409.1, OKH94412.1, OKH95180.1, OKH94507.1, OKH94555.1, OKH95293.1, OKH94257.1, OKH93950.1, OKH93798.1, OKH93232.1, OKH92148.1, OKH92322.1, OKH91778.1, OKH91325.1, OKH91348.1
Mixed, incl. Restriction endonuclease, and Entry into host: OKH95787.1, OKH95795.1, OKH96855.1, OKH95160.1, OKH94409.1, OKH94412.1, OKH95180.1, OKH94507.1, OKH95293.1, OKH94257.1, OKH93798.1, OKH93232.1, OKH92322.1, OKH91778.1
Mixed, incl. Gamma-glutamylcyclotransferase activity, and Imidazolonepropionase activity: OKH95160.1, OKH94409.1, OKH95180.1, OKH94507.1, OKH93798.1
Mixed, incl. Thioredoxin-like fold, and Conserved hypothetical protein CHP03083, actinobacterial-type: OKH93203.1, OKH93205.1, OKH93206.1, OKH92982.1, OKH92984.1
Mixed, incl. Entry into host, and Restriction endonuclease: OKH96855.1, OKH94412.1, OKH95293.1, OKH94257.1, OKH92322.1
Mixed, incl. Alpha/beta hydrolase, and Exodeoxyribonuclease V complex: OKH93429.1, OKH90876.1, OKH90877.1, OKH90421.1, OKH90422.1, OKH90423.1
Mixed, incl. ubiE/COQ5 methyltransferase family, and Chloramphenicol acetyltransferase-like domain superfamily: OKH90893.1, OKH91326.1, OKH91327.1, OKH91328.1, OKH90894.1
Mixed, incl. CYTH domain, and Peptidase family S41: OKH93577.1, OKH93578.1, OKH91126.1, OKH91127.1, OKH91128.1, OKH91129.1
Mostly uncharacterized, incl. Pyridoxamine 5-phosphate oxidase, and Erythromycin esterase: OKH95609.1, OKH96640.1, OKH96048.1, OKH96049.1, OKH96050.1, OKH94448.1, OKH94962.1, OKH94966.1, OKH93805.1, OKH93888.1, OKH93923.1, OKH93929.1, OKH93938.1, OKH94292.1, OKH94133.1, OKH94134.1, OKH94135.1, OKH94144.1, OKH94344.1, OKH94345.1, OKH94227.1, OKH94228.1, OKH94229.1, OKH94350.1, OKH93396.1, OKH93786.1, OKH93610.1, OKH93611.1, OKH93612.1, OKH92615.1, OKH92268.1, OKH92269.1, OKH91660.1, OKH91661.1, OKH91318.1, OKH90858.1, OKH90859.1, OKH91377.1, OKH91187.1, OKH90697.1, OKH90698.1, OKH90268.1, OKH90272.1, OKH90313.1, OKH88542.1
Mostly uncharacterized, incl. Pyridoxamine 5-phosphate oxidase, and Erythromycin esterase: OKH95609.1, OKH96640.1, OKH96048.1, OKH96049.1, OKH96050.1, OKH94448.1, OKH94962.1, OKH94966.1, OKH93805.1, OKH93888.1, OKH93923.1, OKH93929.1, OKH94292.1, OKH94133.1, OKH94134.1, OKH94135.1, OKH94144.1, OKH94344.1, OKH94345.1, OKH94350.1, OKH93396.1, OKH93786.1, OKH93610.1, OKH93611.1, OKH93612.1, OKH92615.1, OKH92268.1, OKH92269.1, OKH91377.1, OKH90697.1, OKH90698.1, OKH90272.1, OKH90313.1, OKH88542.1
Mixed, incl. Erythromycin esterase, and Acetyltransferase (GNAT) domain: OKH95609.1, OKH96640.1, OKH96048.1, OKH96049.1, OKH96050.1, OKH94448.1, OKH94962.1, OKH94966.1, OKH93805.1, OKH93888.1, OKH93929.1, OKH94292.1, OKH94133.1, OKH94134.1, OKH94135.1, OKH91377.1, OKH90272.1, OKH88542.1
Mixed, incl. Erythromycin esterase, and malonyl-CoA metabolic process: OKH95609.1, OKH96640.1, OKH94448.1, OKH94962.1, OKH93805.1, OKH93888.1, OKH93929.1, OKH94133.1, OKH94134.1, OKH94135.1, OKH91377.1, OKH90272.1, OKH88542.1
Erythromycin esterase, and malonyl-CoA metabolic process: OKH96640.1, OKH94448.1, OKH93805.1, OKH93929.1, OKH90272.1
Mixed, incl. Aminoglycoside phosphotransferase activity, and Chloroalkane and chloroalkene degradation: OKH95609.1, OKH94962.1, OKH93888.1, OKH91377.1, OKH88542.1
Mixed, incl. NusB family, and YqgF/RNase H-like domain: nusB, OKH92495.1, OKH92501.1, alaS, OKH92503.1, OKH92504.1
Mixed, incl. Methyltransferase domain, and HTH domain: OKH96048.1, OKH96049.1, OKH96050.1, OKH94966.1, OKH94292.1
Mixed, incl. Pyridoxamine 5-phosphate oxidase, and Bacterial transcriptional activator domain: OKH94350.1, OKH93396.1, OKH93786.1, OKH93610.1, OKH93611.1, OKH93612.1, OKH92615.1, OKH92268.1, OKH92269.1, OKH90697.1, OKH90698.1, OKH90313.1
Mixed, incl. Polyketide synthase, type III, and Pyridoxamine 5-phosphate oxidase: OKH93396.1, OKH93786.1, OKH93610.1, OKH93611.1, OKH93612.1, OKH92615.1
Mostly uncharacterized, incl. Helix-turn-helix domain, and Bleomycin resistance protein: OKH93938.1, OKH94227.1, OKH94228.1, OKH94229.1, OKH91660.1, OKH91661.1, OKH91318.1, OKH90858.1, OKH90859.1, OKH91187.1, OKH90268.1
Mixed, incl. Helix-turn-helix domain, and Bleomycin resistance protein: OKH93938.1, OKH91660.1, OKH91661.1, OKH91187.1, OKH90268.1
Mixed, incl. Response to virus, and Homoserine kinase activity: OKH95399.1, OKH95400.1, OKH95535.1, OKH96621.1, OKH95537.1, OKH95538.1, OKH96622.1, OKH95539.1, OKH96623.1, OKH95543.1, OKH95544.1, OKH95545.1, OKH96624.1, OKH95546.1, OKH95547.1, OKH95548.1, cas1, OKH95550.1, OKH95576.1, OKH95798.1, OKH95801.1, OKH96197.1, OKH96232.1, OKH96233.1, OKH96234.1, OKH96777.1, OKH96235.1, OKH96236.1, OKH94472.1, OKH94526.1, OKH94671.1, OKH94672.1, OKH94673.1, OKH95235.1, OKH94674.1, OKH94675.1, OKH95087.1, OKH95088.1, OKH95089.1, OKH93921.1, OKH93102.1, OKH93103.1, OKH91804.1, OKH91805.1, OKH92071.1, OKH91806.1, OKH91912.1
Mixed, incl. Homoserine kinase activity, and Family of unknown function DUF5682: OKH95399.1, OKH95400.1, OKH95535.1, OKH96621.1, OKH95537.1, OKH95538.1, OKH96622.1, OKH95539.1, OKH96623.1, OKH95576.1, OKH95798.1, OKH95801.1, OKH96197.1, OKH94472.1, OKH94526.1, OKH94671.1, OKH94672.1, OKH94673.1, OKH95235.1, OKH94674.1, OKH94675.1, OKH95087.1, OKH95088.1, OKH95089.1, OKH93921.1, OKH93102.1, OKH93103.1, OKH91804.1, OKH91805.1, OKH92071.1, OKH91806.1, OKH91912.1
Mixed, incl. Homoserine kinase activity, and ParB/Sulfiredoxin: OKH95399.1, OKH95400.1, OKH95535.1, OKH96621.1, OKH95537.1, OKH95538.1, OKH96622.1, OKH95539.1, OKH96623.1, OKH95576.1, OKH95798.1, OKH95801.1, OKH96197.1, OKH94472.1, OKH95087.1, OKH95088.1, OKH95089.1, OKH93921.1, OKH93102.1, OKH93103.1, OKH91912.1
